Pyruvate fermentation to lactate in Podilymbus podiceps

Class: Fermentation. Proteins placed by automatic annotation (unreviewed entries).

Sub-pathway: (S)-lactate from pyruvate
Step 1 of 1: L-lactate dehydrogenase (EC 1.1.1.27). Genes: Ldhb (PODPOD_R12358, A0A7L0SVI8), Ldha (PODPOD_R10150, A0A7L0TE25)
  (S)-lactate + NAD(+) = pyruvate + NADH + H(+) [RHEA:23444]
